A6J9I8
Organism: Rattus norvegicus (translated from human by orthology)
Identifier: A6J9I8

Regulation collected from pathway and interaction resources:
A0A8I5ZYM4 acts on A6J9I8 [HINT, PhosphoPoint, SPIKE; PMID 15175163, 26496610, 29568061, 32707033, 33961781, 35271311, 17145710]
A0A0G2JSI8 regulates transcription of A6J9I8 [HTRIdb; PMID 20610535]
Nr1i2 (Nuclear receptor subfamily 1 group I member 2) induces transcription of A6J9I8 [HTRI, HTRIdb, DoRothEA confidence D; PMID 19129222]
Binding partners, no direction known: A0A0U1RRY9 [HINT, SPIKE; PMID 15175163, 33961781, 17145710]; A0A8I6A2X2 [HINT, SPIKE; PMID 15175163, 35271311, 17145710]; A0A8I6ALZ8 [HINT, IntAct, SPIKE; PMID 14576168, 15175163, 24882805, 33961781, 35271311, 17145710]; A6HDR5 [HINT, SPIKE; PMID 15175163, 33961781, 35271311, 17145710]; A6HGE1 [HINT, SPIKE; PMID 14576168, 15175163, 33961781, 35271311, 17145710]; A6J085 [HINT, SPIKE; PMID 15175163, 33961781, 17145710]; A6JCV0 [HINT, SPIKE; PMID 15175163, 35271311, 17145710]; A6JNB4 [HINT, SPIKE; PMID 14576168, 14638676, 15175163, 15989967, 33961781, 35271311, 17145710]; A6JSK4 [HINT, SPIKE; PMID 15175163, 33707221, 33958484, 33961781, 35271311, 36201575, 17145710]; A6JV08 [HINT, SPIKE; PMID 14576168, 14638676, 15175163, 24882805, 33961781, 35271311, 17145710]; A6KIJ0 [HINT, SPIKE; PMID 15175163, 32707033, 33961781, 17145710]; Ccnc [HINT, SPIKE; PMID 15175163, 33961781, 35271311, 17145710]; Med1 [HINT, SPIKE; PMID 14638676, 15175163, 15989967, 33961781, 35271311, 17145710]; Med11 [HINT, SPIKE; PMID 14576168, 14638676, 15175163, 33961781, 35271311, 17145710]; Med12 [HINT, SPIKE; PMID 15175163, 15989967, 26496610, 33961781, 35271311, 17145710]; Med13 [HINT, SPIKE; PMID 15175163, 15989967, 33961781, 35271311, 17145710]; Med14 [HINT, HPRD, SPIKE; PMID 15175163, 33707221, 33958484, 33961781, 35271311, 36201575, 14576168, 17145710]; Med16 [HINT, SPIKE; PMID 15175163, 33707221, 33958484, 33961781, 35271311, 36201575, 17145710]; Med18 [HINT, IntAct, SPIKE; PMID 14576168, 14638676, 15175163, 24882805, 33961781, 35271311, 17145710]; Med20 [HINT, HPRD, IntAct, SPIKE; PMID 14576168, 15175163, 15989967, 25281560, 33961781, 35271311, 17145710]; Med21 [HINT, SPIKE; PMID 15175163, 15989967, 33961781, 35271311, 17145710]; Med22 [HINT, IntAct, SPIKE; PMID 14638676, 15175163, 24882805, 33961781, 35271311, 17145710]; Med23 [HINT, SPIKE; PMID 15175163, 33961781, 35271311, 17145710]; Med24 [HINT, SPIKE; PMID 15175163, 33961781, 35271311, 17145710]; Med25 [HINT, SPIKE; PMID 15175163, 33961781, 35271311, 17145710]; Med26 [HINT, SPIKE; PMID 15175163, 21729782, 33961781, 35271311, 17145710]; Med27 [HINT, SPIKE; PMID 15175163, 33707221, 33958484, 33961781, 35271311, 36201575, 17145710]; Med28 [HINT, IntAct; PMID 15175163, 24882805, 33707221, 33958484, 33961781, 35271311, 36201575]; Med30 [HINT, SPIKE; PMID 15175163, 33707221, 33958484, 33961781, 35271311, 36201575, 17145710]; Med4 [HINT, SPIKE; PMID 14638676, 15175163, 25281560, 33961781, 35271311, 17145710]
Binding partners, no direction known: Med8 [HINT, SPIKE; PMID 14576168, 14638676, 15175163, 33961781, 35271311, 17145710]; Med9 [HINT, HPRD, SPIKE; PMID 14638676, 15175163, 33961781, 35271311, 17145710]; Polr2c [HINT, SPIKE; PMID 15175163, 35271311, 17145710]; Polr2e [HINT, SPIKE; PMID 15175163, 35271311, 17145710]; Polr2g [HINT, SPIKE; PMID 15175163, 26496610, 17145710]; Usp47 [HPRD, SPIKE; PMID 14576168]